# Iqcc
Organism: Rattus norvegicus (translated from human by orthology)
Identifier: M0RCW8

Regulation collected from pathway and interaction resources:
- Binding partners, no direction known: A0A0G2K6P2 [HINT, HuRI; PMID 33961781]